One subsystem of EMBL GEMs Chitinivibrio alkaliphilus ACht1, a genome-scale metabolic model of Chitinivibrio alkaliphilus ACht1: 75 reactions and 9 genes.
The model file names no subsystems; reactions are grouped by the subsystem or pathway that their identifiers have in BiGG, VMH, KEGG or MetaCyc, so a group may be only a fragment of its pathway.

1. 1,2 diacylglycerol transport via flipping (periplasm to cytoplasm, n-C16:1)
   1,2-Diacyl-sn-glycerol (dihexadec-9-enoyl, n-C16:1) [periplasm] => 1,2-Diacyl-sn-glycerol (dihexadec-9-enoyl, n-C16:1) [cytosol]

2. 2-Acyl-sn-glycero-3-phosphoethanolamine (n-C12:0) transporter via facilitated diffusion (periplasm)
   2-Acyl-sn-glycero-3-phosphoethanolamine (n-C12:0) [periplasm] => 2-Acyl-sn-glycero-3-phosphoethanolamine (n-C12:0) [cytosol]

3. 2-Acyl-sn-glycero-3-phosphoethanolamine (n-C14:0) transporter via facilitated diffusion (periplasm)
   2-Acyl-sn-glycero-3-phosphoethanolamine (n-C14:0) [periplasm] => 2-Acyl-sn-glycero-3-phosphoethanolamine (n-C14:0) [cytosol]

4. 2-Acyl-sn-glycero-3-phosphoethanolamine (n-C14:1) transporter via facilitated diffusion (periplasm)
   2-Acyl-sn-glycero-3-phosphoethanolamine (n-C14:1) [periplasm] => 2-Acyl-sn-glycero-3-phosphoethanolamine (n-C14:1) [cytosol]

5. 2-Acyl-sn-glycero-3-phosphoethanolamine (n-C16:0) transporter via facilitated diffusion (periplasm)
   2-Acyl-sn-glycero-3-phosphoethanolamine (n-C16:0) [periplasm] => 2-Acyl-sn-glycero-3-phosphoethanolamine (n-C16:0) [cytosol]

6. 2-Acyl-sn-glycero-3-phosphoethanolamine (n-C16:1) transporter via facilitated diffusion (periplasm)
   2-Acyl-sn-glycero-3-phosphoethanolamine (n-C16:1) [periplasm] => 2-Acyl-sn-glycero-3-phosphoethanolamine (n-C16:1) [cytosol]

7. 2-Acyl-sn-glycero-3-phosphoethanolamine (n-C18:0) transporter via facilitated diffusion (periplasm)
   2-Acyl-sn-glycero-3-phosphoethanolamine (n-C18:0) [periplasm] => 2-Acyl-sn-glycero-3-phosphoethanolamine (n-C18:0) [cytosol]

8. 2-Acyl-sn-glycero-3-phosphoethanolamine (n-C18:1) transporter via facilitated diffusion (periplasm)
   2-Acyl-sn-glycero-3-phosphoethanolamine (n-C18:1) [periplasm] => 2-Acyl-sn-glycero-3-phosphoethanolamine (n-C18:1) [cytosol]

9. 2-Acyl-sn-glycero-3-phosphoglycerol (n-C12:0) transporter via facilitated diffusion (periplasm)
   2-Acyl-sn-glycero-3-phosphoglycerol (n-C12:0) [periplasm] => 2-Acyl-sn-glycero-3-phosphoglycerol (n-C12:0) [cytosol]

10. 2-Acyl-sn-glycero-3-phosphoglycerol (n-C14:0) transporter via facilitated diffusion (periplasm)
   2-Acyl-sn-glycero-3-phosphoglycerol (n-C14:0) [periplasm] => 2-Acyl-sn-glycero-3-phosphoglycerol (n-C14:0) [cytosol]

11. 2-Acyl-sn-glycero-3-phosphoglycerol (n-C14:1) transporter via facilitated diffusion (periplasm)
   2-Acyl-sn-glycero-3-phosphoglycerol (n-C14:1) [periplasm] => 2-Acyl-sn-glycero-3-phosphoglycerol (n-C14:1) [cytosol]

12. 2-Acyl-sn-glycero-3-phosphoglycerol (n-C16:0) transporter via facilitated diffusion (periplasm)
   2-Acyl-sn-glycero-3-phosphoglycerol (n-C16:0) [periplasm] => 2-Acyl-sn-glycero-3-phosphoglycerol (n-C16:0) [cytosol]

13. 2-Acyl-sn-glycero-3-phosphoglycerol (n-C18:0) transporter via facilitated diffusion (periplasm)
   2-Acyl-sn-glycero-3-phosphoglycerol (n-C18:0) [periplasm] => 2-Acyl-sn-glycero-3-phosphoglycerol (n-C18:0) [cytosol]

14. 2-Acyl-sn-glycero-3-phosphoglycerol (n-C18:1) transporter via facilitated diffusion (periplasm)
   2-Acyl-sn-glycero-3-phosphoglycerol (n-C18:1) [periplasm] => 2-Acyl-sn-glycero-3-phosphoglycerol (n-C18:1) [cytosol]

15. Na+/Acetate symport (periplasm)
   Acetate [periplasm] + Sodium [periplasm] <=> Acetate [cytosol] + Sodium [cytosol]

16. D-alanyl-D-alanine (DalaDala) transport via ABC system (periplasm)
   ATP [cytosol] + H2O [cytosol] + D-Alanyl-D-alanine [periplasm] => ADP [cytosol] + D-Alanyl-D-alanine [cytosol] + H+ [cytosol] + Phosphate [cytosol]

17. Arsenite transporter via sodium antiport (periplasm)
   Arsenite [cytosol] + Sodium [periplasm] => Sodium [cytosol] + Arsenite [periplasm]
   Genes: WP_022637166.1

18. Butanol transport via proton symport (periplasm)
   H+ [periplasm] + Butanol [periplasm] <=> H+ [cytosol] + Butanol [cytosol]

19. Butyrate transport via proton symport, reversible (periplasm)
   Butyrate (n-C4:0) [periplasm] + H+ [periplasm] <=> Butyrate (n-C4:0) [cytosol] + H+ [cytosol]

20. CO2 transporter via diffusion (periplasm)
   CO2 [periplasm] <=> CO2 [cytosol]
   Genes: none (spontaneous)

21. Copper transport via ABC system (periplasm), EC 3.6.3.4
   ATP [cytosol] + H2O [cytosol] + Cu2+ [periplasm] => ADP [cytosol] + Cu2+ [cytosol] + H+ [cytosol] + Phosphate [cytosol]
   Genes: WP_022635721.1 and WP_022635722.1 and WP_034636099.1

22. D-alanine transport in via proton symport (periplasm)
   D-Alanine [periplasm] + H+ [periplasm] => D-Alanine [cytosol] + H+ [cytosol]

23. Ethanol reversible transport via diffusion (periplasm)
   Ethanol [periplasm] <=> Ethanol [cytosol]
   Genes: none (spontaneous)

24. Formaldehyde transport via diffusion (periplasm)
   Formaldehyde [periplasm] <=> Formaldehyde [cytosol]
   Genes: none (spontaneous)

25. Formate transport via diffusion (cytoplasm to periplasm)
   Formate [cytosol] => Formate [periplasm]

26. Oxalate:Formate antiporter (periplasm)
   Formate [cytosol] + Oxalate [periplasm] <=> Oxalate [cytosol] + Formate [periplasm]
   Genes: WP_022635592.1

27. D-glucuronate transport via proton symport, reversible (periplasm)
   D-Glucuronate [periplasm] + H+ [periplasm] <=> D-Glucuronate [cytosol] + H+ [cytosol]

28. Glycerol transport via channel (periplasm)
   Glycerol [cytosol] <=> Glycerol [periplasm]
   Genes: none (spontaneous)

29. Guanine transport via diffusion (periplasm)
   Guanine [periplasm] <=> Guanine [cytosol]

30. H2O transport via diffusion (periplasm)
   H2O [periplasm] <=> H2O [cytosol]
   Genes: none (spontaneous)

31. H2s transport (periplasm)
   Hydrogen sulfide [cytosol] => Hydrogen sulfide [periplasm]
   Genes: none (spontaneous)

32. Hydrogen transport diffusion (periplasm)
   H2 [periplasm] <=> H2 [cytosol]
   Genes: none (spontaneous)

33. Hypoxanthine transport (periplasm)
   Hypoxanthine [periplasm] <=> Hypoxanthine [cytosol]

34. L-isoleucine reversible transport via proton symport (periplasm)
   H+ [periplasm] + L-Isoleucine [periplasm] <=> H+ [cytosol] + L-Isoleucine [cytosol]

35. Indole transport via proton symport, irreversible (periplasm)
   H+ [cytosol] + Indole [cytosol] => H+ [periplasm] + Indole [periplasm]
   Genes: WP_022635989.1

36. KDO(2)-lipid IV A transport via ABC system (periplasm)
   ATP [cytosol] + H2O [cytosol] + KDO(2)-lipid IV(A) [cytosol] => ADP [cytosol] + H+ [cytosol] + Phosphate [cytosol] + KDO(2)-lipid IV(A) [periplasm]
   Genes: WP_022636265.1

37. Methanol reversible transport via diffusion (periplasm)
   Methanol [periplasm] <=> Methanol [cytosol]
   Genes: none (spontaneous)

38. Nitrate transport via ABC system (periplasm), EC 3.6.3.26
   ATP [cytosol] + H2O [cytosol] + Nitrate [periplasm] => ADP [cytosol] + H+ [cytosol] + Nitrate [cytosol] + Phosphate [cytosol]

39. Phosphatidate transport via ABC system (n-C12:0, periplasm)
   ATP [cytosol] + H2O [cytosol] + 1,2-didodecanoyl-sn-glycerol 3-phosphate [cytosol] => ADP [cytosol] + H+ [cytosol] + Phosphate [cytosol] + 1,2-didodecanoyl-sn-glycerol 3-phosphate [periplasm]
   Genes: WP_022636265.1

40. Phosphatidate transport via ABC system (n-C14:0, periplasm)
   ATP [cytosol] + H2O [cytosol] + 1,2-ditetradecanoyl-sn-glycerol 3-phosphate [cytosol] => ADP [cytosol] + H+ [cytosol] + Phosphate [cytosol] + 1,2-ditetradecanoyl-sn-glycerol 3-phosphate [periplasm]
   Genes: WP_022636265.1

41. Phosphatidate transport via ABC system (n-C16:0, periplasm)
   ATP [cytosol] + H2O [cytosol] + 1,2-dihexadecanoyl-sn-glycerol 3-phosphate [cytosol] => ADP [cytosol] + H+ [cytosol] + Phosphate [cytosol] + 1,2-dihexadecanoyl-sn-glycerol 3-phosphate [periplasm]
   Genes: WP_022636265.1

42. Phosphatidate transport via ABC system (n-C18:0, periplasm)
   ATP [cytosol] + H2O [cytosol] + 1,2-dioctadecanoyl-sn-glycerol 3-phosphate [cytosol] => ADP [cytosol] + H+ [cytosol] + Phosphate [cytosol] + 1,2-dioctadecanoyl-sn-glycerol 3-phosphate [periplasm]
   Genes: WP_022636265.1

43. Phosphatidate transport via ABC system (n-C18:1, periplasm)
   ATP [cytosol] + H2O [cytosol] + 1,2-dioctadec-11-enoyl-sn-glycerol 3-phosphate [cytosol] => ADP [cytosol] + H+ [cytosol] + Phosphate [cytosol] + 1,2-dioctadec-11-enoyl-sn-glycerol 3-phosphate [periplasm]
   Genes: WP_022636265.1

44. Phosphatidylethanolamine transport via ABC system (n-C12:0, periplasm)
   ATP [cytosol] + H2O [cytosol] + Phosphatidylethanolamine (didodecanoyl, n-C12:0) [cytosol] => ADP [cytosol] + H+ [cytosol] + Phosphate [cytosol] + Phosphatidylethanolamine (didodecanoyl, n-C12:0) [periplasm]
   Genes: WP_022636265.1

45. Phosphatidylethanolamine transport via ABC system (n-C14:0, periplasm)
   ATP [cytosol] + H2O [cytosol] + Phosphatidylethanolamine (ditetradecanoyl, n-C14:0) [cytosol] => ADP [cytosol] + H+ [cytosol] + Phosphate [cytosol] + Phosphatidylethanolamine (ditetradecanoyl, n-C14:0) [periplasm]
   Genes: WP_022636265.1

46. Phosphatidylethanolamine transport via ABC system (n-C14:1, periplasm)
   ATP [cytosol] + H2O [cytosol] + Phosphatidylethanolamine (ditetradec-7-enoyl, n-C14:1) [cytosol] => ADP [cytosol] + H+ [cytosol] + Phosphate [cytosol] + Phosphatidylethanolamine (ditetradec-7-enoyl, n-C14:1) [periplasm]
   Genes: WP_022636265.1

47. Phosphatidylethanolamine transport via ABC system (n-C16:0, periplasm)
   ATP [cytosol] + H2O [cytosol] + Phosphatidylethanolamine (dihexadecanoyl, n-C16:0) [cytosol] => ADP [cytosol] + H+ [cytosol] + Phosphate [cytosol] + Phosphatidylethanolamine (dihexadecanoyl, n-C16:0) [periplasm]
   Genes: WP_022636265.1

48. Phosphatidylethanolamine transport via ABC system (n-C16:1, periplasm)
   ATP [cytosol] + H2O [cytosol] + Phosphatidylethanolamine (dihexadec-9enoyl, n-C16:1) [cytosol] => ADP [cytosol] + H+ [cytosol] + Phosphate [cytosol] + Phosphatidylethanolamine (dihexadec-9enoyl, n-C16:1) [periplasm]
   Genes: WP_022636265.1

49. Phosphatidylethanolamine transport via ABC system (n-C18:0, periplasm)
   ATP [cytosol] + H2O [cytosol] + Phosphatidylethanolamine (dioctadecanoyl, n-C18:0) [cytosol] => ADP [cytosol] + H+ [cytosol] + Phosphate [cytosol] + Phosphatidylethanolamine (dioctadecanoyl, n-C18:0) [periplasm]
   Genes: WP_022636265.1

50. Phosphatidylethanolamine transport via ABC system (n-C18:1, periplasm)
   ATP [cytosol] + H2O [cytosol] + Phosphatidylethanolamine (dioctadec-11-enoyl, n-C18:1) [cytosol] => ADP [cytosol] + H+ [cytosol] + Phosphate [cytosol] + Phosphatidylethanolamine (dioctadec-11-enoyl, n-C18:1) [periplasm]
   Genes: WP_022636265.1

51. Phosphatidylglycerol transport via ABC system (n-C12:0, periplasm)
   ATP [cytosol] + H2O [cytosol] + Phosphatidylglycerol (didodecanoyl, n-C12:0) [cytosol] => ADP [cytosol] + H+ [cytosol] + Phosphate [cytosol] + Phosphatidylglycerol (didodecanoyl, n-C12:0) [periplasm]
   Genes: WP_022636265.1

52. Phosphatidylglycerol transport via ABC system (n-C14:0, periplasm)
   ATP [cytosol] + H2O [cytosol] + Phosphatidylglycerol (ditetradecanoyl, n-C14:0) [cytosol] => ADP [cytosol] + H+ [cytosol] + Phosphate [cytosol] + Phosphatidylglycerol (ditetradecanoyl, n-C14:0) [periplasm]
   Genes: WP_022636265.1

53. Phosphatidylglycerol transport via ABC system (n-C14:1, periplasm)
   ATP [cytosol] + H2O [cytosol] + Phosphatidylglycerol (ditetradec-7-enoyl, n-C14:1) [cytosol] => ADP [cytosol] + H+ [cytosol] + Phosphate [cytosol] + Phosphatidylglycerol (ditetradec-7-enoyl, n-C14:1) [periplasm]
   Genes: WP_022636265.1

54. Phosphatidylglycerol transport via ABC system (n-C16:0, periplasm)
   ATP [cytosol] + H2O [cytosol] + Phosphatidylglycerol (dihexadecanoyl, n-C16:0) [cytosol] => ADP [cytosol] + H+ [cytosol] + Phosphate [cytosol] + Phosphatidylglycerol (dihexadecanoyl, n-C16:0) [periplasm]
   Genes: WP_022636265.1

55. Phosphatidylglycerol transport via ABC system (n-C16:1, periplasm)
   ATP [cytosol] + H2O [cytosol] + Phosphatidylglycerol (dihexadec-9-enoyl, n-C16:1) [cytosol] => ADP [cytosol] + H+ [cytosol] + Phosphate [cytosol] + Phosphatidylglycerol (dihexadec-9-enoyl, n-C16:1) [periplasm]
   Genes: WP_022636265.1

56. Phosphatidylglycerol transport via ABC system (n-C18:0, periplasm)
   ATP [cytosol] + H2O [cytosol] + Phosphatidylglycerol (dioctadecanoyl, n-C18:0) [cytosol] => ADP [cytosol] + H+ [cytosol] + Phosphate [cytosol] + Phosphatidylglycerol (dioctadecanoyl, n-C18:0) [periplasm]
   Genes: WP_022636265.1

57. Phosphatidylglycerol transport via ABC system (n-C18:1, periplasm)
   ATP [cytosol] + H2O [cytosol] + Phosphatidylglycerol (dioctadec-11-enoyl, n-C18:1) [cytosol] => ADP [cytosol] + H+ [cytosol] + Phosphate [cytosol] + Phosphatidylglycerol (dioctadec-11-enoyl, n-C18:1) [periplasm]
   Genes: WP_022636265.1

58. Phosphatidylglycerophosphate transport via ABC system (n-C12:0, periplasm)
   ATP [cytosol] + H2O [cytosol] + Phosphatidylglycerophosphate (didodecanoyl, n-C12:0) [cytosol] => ADP [cytosol] + H+ [cytosol] + Phosphate [cytosol] + Phosphatidylglycerophosphate (didodecanoyl, n-C12:0) [periplasm]
   Genes: WP_022636265.1

59. Phosphatidylglycerophosphate transport via ABC system (n-C14:0, periplasm)
   ATP [cytosol] + H2O [cytosol] + Phosphatidylglycerophosphate (ditetradecanoyl, n-C14:0) [cytosol] => ADP [cytosol] + H+ [cytosol] + Phosphate [cytosol] + Phosphatidylglycerophosphate (ditetradecanoyl, n-C14:0) [periplasm]
   Genes: WP_022636265.1

60. Phosphatidylglycerophosphate transport via ABC system (n-C14:1, periplasm)
   ATP [cytosol] + H2O [cytosol] + Phosphatidylglycerophosphate (ditetradec-7-enoyl, n-C14:1) [cytosol] => ADP [cytosol] + H+ [cytosol] + Phosphate [cytosol] + Phosphatidylglycerophosphate (ditetradec-7-enoyl, n-C14:1) [periplasm]
   Genes: WP_022636265.1

61. Phosphatidylglycerophosphate transport via ABC system (n-C16:0, periplasm)
   ATP [cytosol] + H2O [cytosol] + Phosphatidylglycerophosphate (dihexadecanoyl, n-C16:0) [cytosol] => ADP [cytosol] + H+ [cytosol] + Phosphate [cytosol] + Phosphatidylglycerophosphate (dihexadecanoyl, n-C16:0) [periplasm]
   Genes: WP_022636265.1

62. Phosphatidylglycerophosphate transport via ABC system (n-C16:1, periplasm)
   ATP [cytosol] + H2O [cytosol] + Phosphatidylglycerophosphate (dihexadec-9-enoyl, n-C16:1) [cytosol] => ADP [cytosol] + H+ [cytosol] + Phosphate [cytosol] + Phosphatidylglycerophosphate (dihexadec-9-enoyl, n-C16:1) [periplasm]
   Genes: WP_022636265.1

63. Phosphatidylglycerophosphate transport via ABC system (n-C18:0, periplasm)
   ATP [cytosol] + H2O [cytosol] + Phosphatidylglycerophosphate (dioctadecanoyl, n-C18:0) [cytosol] => ADP [cytosol] + H+ [cytosol] + Phosphate [cytosol] + Phosphatidylglycerophosphate (dioctadecanoyl, n-C18:0) [periplasm]
   Genes: WP_022636265.1

64. Phosphatidylglycerophosphate transport via ABC system (n-C18:1, periplasm)
   ATP [cytosol] + H2O [cytosol] + Phosphatidylglycerophosphate (dioctadec-11-enoyl, n-C18:1) [cytosol] => ADP [cytosol] + H+ [cytosol] + Phosphate [cytosol] + Phosphatidylglycerophosphate (dioctadec-11-enoyl, n-C18:1) [periplasm]
   Genes: WP_022636265.1

65. Phosphate transport in via three Na+ symporter (periplasm)
   3 Sodium [periplasm] + Phosphate [periplasm] => 3 Sodium [cytosol] + Phosphate [cytosol]
   Genes: WP_022637157.1

66. Na+/Propionate symporter (periplasm)
   Sodium [periplasm] + Propionate (n-C3:0) [periplasm] => Sodium [cytosol] + Propionate (n-C3:0) [cytosol]
   Genes: WP_022637630.1

67. L-Prolinylglycine (Pro-Gly) transport via ABC system (periplasm)
   ATP [cytosol] + H2O [cytosol] + L-Prolinylglycine [periplasm] => ADP [cytosol] + H+ [cytosol] + Phosphate [cytosol] + L-Prolinylglycine [cytosol]

68. L-proline reversible transport via proton symport (periplasm)
   H+ [periplasm] + L-Proline [periplasm] <=> H+ [cytosol] + L-Proline [cytosol]

69. Na+/Proline-L symporter (periplasm)
   Sodium [periplasm] + L-Proline [periplasm] => Sodium [cytosol] + L-Proline [cytosol]
   Genes: WP_022637630.1

70. Pyruvate reversible transport via proton symport (periplasm)
   H+ [periplasm] + Pyruvate [periplasm] <=> H+ [cytosol] + Pyruvate [cytosol]

71. Toluene transport via diffusion
   Toluene [periplasm] <=> Toluene [cytosol]

72. UHBZ1t LPAREN pp RPAREN
   H+ [periplasm] + 4-Hydroxybenzoate [periplasm] <=> 4-Hydroxybenzoate [cytosol] + H+ [cytosol]

73. L-valine reversible transport via proton symport (periplasm)
   H+ [periplasm] + L-Valine [periplasm] <=> H+ [cytosol] + L-Valine [cytosol]

74. Arsenate reversible transport via symport (periplasm)
   H+ [periplasm] + Arsenate [periplasm] <=> Arsenate [cytosol] + H+ [cytosol]

75. Arsenate transporter via sodium antiport (periplasm)
   Arsenate [cytosol] + Sodium [periplasm] => Sodium [cytosol] + Arsenate [periplasm]
   Genes: WP_022637166.1

Subsystem: Transport, Inner Membrane